# Coenzyme metabolism > FMN/FAD biosynthesis > pyrimidine phosphatase (PyrP)

Organism: Cucumis sativus
Source: MapMan bin assignment (MapMan store resource 536)

Genes assigned to this bin (1):
- csav3_4g005990

Identifier: 7.10.6
Parent bin: Coenzyme metabolism > FMN/FAD biosynthesis
